One subsystem of EMBL GEMs Alicyclobacillus hesperidum DSM 12489, a genome-scale metabolic model of Alicyclobacillus hesperidum DSM 12489: 4 reactions and 2 genes.
The model file names no subsystems; reactions are grouped by the subsystem or pathway that their identifiers have in BiGG, VMH, KEGG or MetaCyc, so a group may be only a fragment of its pathway.

- Adenosine 5'-phosphosulfate + Reduced thioredoxin → AMP + 2 H+ + Sulfite + Oxidized thioredoxin in the cytosol. Adenosine 5'-phosphosulfate reductase; (EC 1.8.4.10), encoded by WP_074691449.1.
- 2 Reduced glutathione + Thiosulfate ⇌ Oxidized glutathione + Hydrogen sulfide + Sulfite in the cytosol. Thiosulfate Reductase (EC 2.8.1.3), no gene assigned.
- Reduced FMN + O2 + Taurine → Aminoacetaldehyde + FMN + H+ + H2O + Sulfite in the cytosol. FMNH2 dependent monooxygenase, encoded by WP_040289293.1.
- 3 Menaquinol 8 [cytosol] + 2 H+ [periplasm] + Sulfite [periplasm] → 3 Menaquinone 8 [cytosol] + 3 H2O [periplasm] + Hydrogen sulfide [periplasm]. Sulfite reductase (menaquinol) periplasmic, no gene assigned.

Subsystem: Sulfur metabolism